Pathway: Sulfur metabolism - Pseudomonas salmasensis
KEGG pathway psam00920
Organism: Pseudomonas salmasensis (Prokaryotes > Bacteria > other Gammaproteobacteria > Pseudomonas)
Projected from a reference pathway through KEGG orthologs, so not all of it need apply to this organism.
Only part of this genome's gene assignments is listed here.
Class: Metabolism > Energy metabolism

Sulfur is an essential element for life and the metabolism of organic sulfur compounds plays an important role in the global sulfur cycle. Sulfur occurs in various oxidation states ranging from +6 in sulfate to -2 in sulfide (H2S). Sulfate reduction can occur in both an energy consuming assimilatory pathway and an energy producing dissimilatory pathway. The assimilatory pathway, which is found in a wide range of organisms, produces reduced sulfur compounds for the biosynthesis of S-containing amino acids and does not lead to direct excretion of sulfide. In the dissimilatory pathway, which is restricted to obligatory anaerobic bacterial and archaeal lineages, sulfate (or sulfur) is the terminal electron acceptor of the respiratory chain producing large quantities of inorganic sulfide. Both pathways start from the activation of sulfate by reaction with ATP to form adenylyl sulfate (APS). In the assimilatory pathway APS is converted to 3'-phosphoadenylyl sulfate (PAPS) and then reduced to sulfite, and sulfite is further reduced to sulfide by the assimilatory sulfite reductase. In the dissimilatory pathway APS is directly reduced to sulfite, and sulfite is further reduced to sulfide by the dissimilatory sulfite reductase. The capacity for oxidation of sulfur is quite widespread among bacteria and archaea, comprising phototrophs and chemolithoautotrophs. The SOX (sulfur-oxidation) system is a well-known sulfur oxidation pathway and is found in both photosynthetic and non-photosynthetic sulfur-oxidizing bacteria. Green sulfur bacteria and purple sulfur bacteria carry out anoxygenic photosynthesis with reduced sulfur compounds such as sulfide and elemental sulfur, as well as thiosulfate (in some species with the SOX system), as the electron donor for photoautotrophic growth. In some chemolithoautotrophic sulfur oxidizers (such as Thiobacillus denitrificans), it has been suggested that dissimilatory sulfur reduction enzymes operate in the reverse direction, forming a sulfur oxidation pathway from sulfite to APS and then to sulfate.

Assimilatory sulfate reduction, sulfate => H2S (module M00176, complete in this genome):
(1) Sulfate <=> Adenylyl sulfate. ATP + Sulfate <=> Diphosphate + Adenylyl sulfate (R00529, EC 2.7.7.4). Catalysed by bifunctional enzyme CysN/CysC: cysN (HU731_019855); sulfate adenylyltransferase subunit 2: cysD (HU731_019850).
(2) Adenylyl sulfate => 3'-Phosphoadenylyl sulfate. ATP + Adenylyl sulfate <=> ADP + 3'-Phosphoadenylyl sulfate (R00509, EC 2.7.1.25). Catalysed by bifunctional enzyme CysN/CysC: cysN.
(3) 3'-Phosphoadenylyl sulfate => Sulfite. Thioredoxin + 3'-Phosphoadenylyl sulfate <=> Thioredoxin disulfide + Sulfite + Adenosine 3',5'-bisphosphate (R02021, EC 1.8.4.8). Catalysed by phosphoadenosine phosphosulfate reductase: HU731_008280.
(4) Sulfite <=> Hydrogen sulfide. Hydrogen sulfide + 3 NADP+ + 3 H2O <=> Sulfite + 3 NADPH + 3 H+ (R00858, EC 1.8.1.2). Catalysed by sulfite reductase (NADPH) flavoprotein alpha-component: HU731_020110; sulfite reductase (NADPH) hemoprotein beta-component: HU731_000735.

Cysteine biosynthesis, serine => cysteine (module M00021, complete in this genome):
(1) L-Serine => O-Acetyl-L-serine. L-Serine + Acetyl-CoA <=> O-Acetyl-L-serine + CoA (R00586, EC 2.3.1.30). Catalysed by serine O-acetyltransferase: HU731_008205, cysE (HU731_010595), HU731_017345.
(2) O-Acetyl-L-serine + Hydrogen sulfide => L-Cysteine. O-Acetyl-L-serine + Hydrogen sulfide <=> L-Cysteine + Acetate (R00897, EC 2.5.1.47). Catalysed by cysteine synthase: HU731_008200, HU731_022610, cysK (HU731_023500).

Further reactions:
3-(Methylthio)propanoyl-CoA => 3-(Methylthio)acryloyl-CoA. 3-(Methylthio)propanoyl-CoA + Acceptor <=> 3-(Methylthio)acryloyl-CoA + Reduced acceptor (R11130, EC 1.3.99.41). Catalysed by 3-(methylsulfanyl)propanoyl-CoA dehydrogenase: HU731_013160, HU731_013165, HU731_013175.
3'-Phosphoadenylyl sulfate => Adenylyl sulfate. 3'-Phosphoadenylyl sulfate + H2O <=> Adenylyl sulfate + Orthophosphate (R00508, EC 3.1.3.7). Catalysed by 3'(2'), 5'-bisphosphate nucleotidase: cysQ (HU731_017505).
Hydrogen sulfide => Polysulfide. n Hydrogen sulfide + n Quinone <=> Polysulfide + n Hydroquinone (R10152, EC 1.8.5.4). Catalysed by sulfide:quinone oxidoreductase: HU731_005090.
Methanethiol => Dimethyl sulfide. S-Adenosyl-L-methionine + Methanethiol <=> S-Adenosyl-L-homocysteine + Dimethyl sulfide (R11546, EC 2.1.1.334). Catalysed by methanethiol S-methyltransferase: HU731_003585.
Thiosulfate => Sulfite. Thiosulfate + Cyanide ion <=> Sulfite + Thiocyanate (R01931, EC 2.8.1.1). Catalysed by thiosulfate/3-mercaptopyruvate sulfurtransferase: HU731_014055, HU731_018550; thiosulfate sulfurtransferase: glpE (HU731_013025).
L-Homoserine => O-Succinyl-L-homoserine. Succinyl-CoA + L-Homoserine <=> CoA + O-Succinyl-L-homoserine (R01777, EC 2.3.1.46). Catalysed by homoserine O-acetyltransferase/O-succinyltransferase: HU731_013960.
Taurine => Sulfite. Taurine + 2-Oxoglutarate + Oxygen <=> Sulfite + Aminoacetaldehyde + Succinate + CO2 (R05320, EC 1.14.11.17). Catalysed by taurine dioxygenase: tauD (HU731_017360).
Alkanesulfonate => Sulfite. Alkanesulfonate + Reduced FMN + Oxygen <=> Aldehyde + FMN + Sulfite + H2O (R07210, EC 1.14.14.5). Catalysed by FMN reductase: ssuE (HU731_014640); alkanesulfonate monooxygenase: ssuD (HU731_014630).
Dimethyl sulfone => Methanesulfonic acid. Dimethyl sulfone + 2 Reduced FMN + 2 Oxygen <=> Methanesulfonic acid + Formaldehyde + 2 FMN + 2 H2O (R10203, EC 1.14.14.35). Catalysed by dimethylsulfone monooxygenase: sfnG (HU731_003100).
Methanesulfonic acid => Sulfite. Methanesulfonic acid + Reduced FMN + Oxygen <=> FMN + Sulfite + H2O + Formaldehyde (R10206, EC 1.14.14.34, 1.14.14.5). Catalysed by FMN reductase: ssuE; alkanesulfonate monooxygenase: ssuD.

Other genes on the map:
HU731_017110: sulfate ABC transporter ATP-binding protein [K02045; EC 7.3.2.3]
cysT (HU731_017100): sulfate ABC transporter permease subunit CysT [K02046]
cysW (HU731_017105): sulfate ABC transporter permease subunit CysW [K02047]
HU731_024830: sulfate ABC transporter substrate-binding protein [K02048]
tauB (HU731_017370): taurine ABC transporter ATP-binding subunit [K10831; EC 7.6.2.7]
tauA (HU731_014660): taurine ABC transporter substrate-binding protein [K15551]
tauA (HU731_017375): taurine ABC transporter substrate-binding protein [K15551]
tauC (HU731_017365): taurine ABC transporter permease TauC [K15552]
HU731_009265: aliphatic sulfonate ABC transporter substrate-binding protein [K15553]
HU731_014635: sulfonate ABC transporter substrate-binding protein [K15553]
HU731_017155: ABC transporter substrate-binding protein [K15553]
ssuC (HU731_014625): aliphatic sulfonate ABC transporter permease SsuC [K15554]
HU731_017150: ABC transporter permease subunit [K15554]
ssuB (HU731_014620): aliphatic sulfonates ABC transporter ATP-binding protein [K15555; EC 7.6.2.14]
HU731_017145: ABC transporter ATP-binding protein [K15555; EC 7.6.2.14]
HU731_017095: sulfate ABC transporter substrate-binding protein [K23163]

Modules complete in this genome:
Cysteine biosynthesis, serine => cysteine (M00021)
Assimilatory sulfate reduction, sulfate => H2S (M00176)
